L-cysteine biosynthesis in Pseudodesulfovibrio profundus

Class: Amino-acid biosynthesis. Proteins placed by automatic annotation (unreviewed entries).

Sub-pathway: L-cysteine from L-serine
Step 2 of 2: cysteine synthase (EC 2.5.1.47). Genes: cysK (DPRO_0799, A0A2C8F5A2), DPRO_2976 (A0A2C8FB68)
  O-acetyl-L-serine + hydrogen sulfide = L-cysteine + acetate [RHEA:14829]
